# Folate transport and metabolism - Christensenella minuta
KEGG pathway cmiu04981
Organism: Christensenella minuta (Prokaryotes > Bacteria > Clostridia > Christensenella)
The steps and any description are KEGG's general ones. This genome's genes are matched to them by orthology.
Class: Organismal Systems > Digestive system

Genes:
- B1H56_03315: 5-formyltetrahydrofolate cyclo-ligase [K01934; EC 6.3.3.2]
- B1H56_03375: serine hydroxymethyltransferase [K00600; EC 2.1.2.1]
- B1H56_12615: dihydropteroate synthase [K00548; EC 2.1.1.13]
